Organism: Prasinoderma coloniale
Source: MapMan bin assignment (PLAZA 5.0)

Genes assigned to this bin (1):
- PRCOL_00000360

MapMan bin: Lipid metabolism > fatty acid biosynthesis > acetyl-CoA carboxylation > polymeric acetyl-CoA carboxylase complex > BC-BCCP-BADC subcomplex > biotin carboxyl carrier subunit (BCCP)
Identifier: 5.1.3.2.3.2
Parent bin: Lipid metabolism > fatty acid biosynthesis > acetyl-CoA carboxylation > polymeric acetyl-CoA carboxylase complex > BC-BCCP-BADC subcomplex
